A KEGG organism pathway
Organism: Acidaminococcus fermentans (Prokaryotes > Bacteria > other Bacillota > Acidaminococcus)
Projected from a reference pathway through KEGG orthologs, so not all of it need apply to this organism.

Reactions:
Propanoyl-CoA <=> Propenoyl-CoA. Electron-transferring flavoprotein + Propanoyl-CoA <=> Reduced electron-transferring flavoprotein + Propenoyl-CoA (R04432, EC 1.3.8.1). Catalysed by butyryl-CoA dehydrogenase: Acfer_1477.
2-Methyl-trans-aconitate <=> (Z)-But-2-ene-1,2,3-tricarboxylate (R11264, EC 5.3.3.-). Catalysed by 2-methylaconitate isomerase: Acfer_1974.
Propanoyl phosphate <=> Propanoyl-CoA. Propanoyl-CoA + Orthophosphate <=> Propanoyl phosphate + CoA (R00921, EC 2.3.1.8). Catalysed by phosphate acetyltransferase: Acfer_1471.
2-Oxobutanoate <=> Propanoyl-CoA. 2-Oxobutanoate + CoA <=> Propanoyl-CoA + Formate (R06987, EC 2.3.1.54). Catalysed by formate C-acetyltransferase: Acfer_0789.
Propanoate <=> Propanoyl phosphate. ATP + Propanoate <=> ADP + Propanoyl phosphate (R01353, EC 2.7.2.1). Catalysed by acetate kinase: Acfer_1400.
2-Hydroxybutanoic acid <=> 2-Oxobutanoate. 2-Hydroxybutanoic acid + NAD+ <=> 2-Oxobutanoate + NADH + H+ (R01000, EC 1.1.1.27). Catalysed by L-lactate dehydrogenase: Acfer_1037.
Hydroxyacetone => Propane-1,2-diol. Propane-1,2-diol + NAD+ <=> Hydroxyacetone + NADH + H+ (R10717, EC 1.1.1.6). Catalysed by glycerol dehydrogenase: Acfer_0865.
(S)-Lactaldehyde <=> Methylglyoxal. (S)-Lactaldehyde + NAD+ <=> Methylglyoxal + NADH + H+ (R10715, EC 1.1.1.6). Catalysed by glycerol dehydrogenase: Acfer_0865.

This pathway is Propanoate metabolism - Acidaminococcus fermentans.
KEGG pathway afn00640
Class: Metabolism > Carbohydrate metabolism
